One subsystem of EMBL GEMs Corynebacterium aquilae DSM 44791 S 613, a genome-scale metabolic model of Corynebacterium aquilae DSM 44791 S 613: 22 reactions and 21 genes.
The model file names no subsystems; reactions are grouped by the subsystem or pathway that their identifiers have in BiGG, VMH, KEGG or MetaCyc, so a group may be only a fragment of its pathway.

1. Adenylosuccinate synthase, EC 6.3.4.4
   L-Aspartate + GTP + IMP -> N6-(1,2-Dicarboxyethyl)-AMP + GDP + 2 H+ + Phosphate  (cytosol)
   Genes: WP_075727710.1

2. Adenylsuccinate lyase, EC 4.3.2.2
   N6-(1,2-Dicarboxyethyl)-AMP <-> AMP + Fumarate  (cytosol)
   Genes: WP_075727514.1

3. Adenylosuccinate lyase, EC 4.3.2.2
   (S)-2-[5-Amino-1-(5-phospho-D-ribosyl)imidazole-4-carboxamido]succinate <-> 5-Amino-1-(5-Phospho-D-ribosyl)imidazole-4-carboxamide + Fumarate  (cytosol)
   Genes: WP_075727514.1

4. Phosphoribosylaminoimidazolecarboxamide formyltransferase, EC 2.1.2.3
   10-Formyltetrahydrofolate + 5-Amino-1-(5-Phospho-D-ribosyl)imidazole-4-carboxamide <-> 5-Formamido-1-(5-phospho-D-ribosyl)imidazole-4-carboxamide + 5,6,7,8-Tetrahydrofolate  (cytosol)
   Genes: WP_075725336.1

5. IMP cyclohydrolase, EC 3.5.4.10
   H2O + IMP <-> 5-Formamido-1-(5-phospho-D-ribosyl)imidazole-4-carboxamide  (cytosol)
   Genes: WP_075725336.1

6. Phosphoribosylglycinamide formyltransferase, EC 2.1.2.2
   10-Formyltetrahydrofolate + N1-(5-Phospho-D-ribosyl)glycinamide <-> N2-Formyl-N1-(5-phospho-D-ribosyl)glycinamide + H+ + 5,6,7,8-Tetrahydrofolate  (cytosol)
   Genes: WP_084562766.1

7. Phosphoribosylformylglycinamidine synthase, EC 6.3.5.3
   ATP + N2-Formyl-N1-(5-phospho-D-ribosyl)glycinamide + L-Glutamine + H2O -> ADP + 2-(Formamido)-N1-(5-phospho-D-ribosyl)acetamidine + L-Glutamate + H+ + Phosphate  (cytosol)
   Genes: WP_075727418.1 and WP_075727420.1

8. Phosphoribosylaminoimidazole synthase, EC 6.3.3.1
   ATP + 2-(Formamido)-N1-(5-phospho-D-ribosyl)acetamidine -> ADP + 5-amino-1-(5-phospho-D-ribosyl)imidazole + 2 H+ + Phosphate  (cytosol)
   Genes: WP_075727400.1

9. Aspartate carbamoyltransferase, EC 2.1.3.2
   L-Aspartate + Carbamoyl phosphate -> N-Carbamoyl-L-aspartate + H+ + Phosphate  (cytosol)
   Genes: WP_075726332.1

10. Dihydroorotase, EC 3.5.2.3
   (S)-Dihydroorotate + H2O <-> N-Carbamoyl-L-aspartate + H+  (cytosol)
   Genes: WP_084562866.1

11. CTP synthase (glutamine), EC 6.3.4.2
   ATP + L-Glutamine + H2O + UTP -> ADP + CTP + L-Glutamate + 2 H+ + Phosphate  (cytosol)
   Genes: WP_075726054.1

12. Dihydoorotic acid dehydrogenase (quinone8)
   (S)-Dihydroorotate + Ubiquinone-8 -> Orotate + Ubiquinol-8  (cytosol)
   Genes: WP_075726182.1

13. Orotate phosphoribosyltransferase, EC 2.4.2.10
   Orotidine 5'-phosphate + Diphosphate <-> Orotate + 5-Phospho-alpha-D-ribose 1-diphosphate  (cytosol)
   Genes: WP_075727726.1

14. Glutamine phosphoribosyldiphosphate amidotransferase, EC 2.4.2.14
   L-Glutamine + H2O + 5-Phospho-alpha-D-ribose 1-diphosphate -> L-Glutamate + Diphosphate + 5-Phospho-beta-D-ribosylamine  (cytosol)
   Genes: WP_075726742.1 or WP_084563030.1

15. Phosphoribosylglycinamide synthase, EC 6.3.4.13
   ATP + Glycine + 5-Phospho-beta-D-ribosylamine <-> ADP + N1-(5-Phospho-D-ribosyl)glycinamide + H+ + Phosphate  (cytosol)
   Genes: WP_075727522.1

16. GAR transformylase-T, EC 2.1.2.-
   ATP + Formate + N1-(5-Phospho-D-ribosyl)glycinamide -> ADP + N2-Formyl-N1-(5-phospho-D-ribosyl)glycinamide + H+ + Phosphate  (cytosol)
   Genes: WP_075727700.1

17. Dihydroorotic acid (menaquinone-8)
   (S)-Dihydroorotate + Menaquinone 8 -> Menaquinol 8 + Orotate  (cytosol)
   Genes: WP_075726182.1

18. IMP dehydrogenase, EC 1.1.1.205
   H2O + IMP + Nicotinamide adenine dinucleotide -> H+ + Nicotinamide adenine dinucleotide - reduced + Xanthosine 5'-phosphate  (cytosol)
   Genes: WP_075725909.1

19. GMP synthase, EC 6.3.5.2
   ATP + Ammonium + Xanthosine 5'-phosphate -> AMP + GMP + 2 H+ + Diphosphate  (cytosol)
   Genes: WP_084562693.1

20. GMP synthase, EC 6.3.5.2
   ATP + L-Glutamine + H2O + Xanthosine 5'-phosphate -> AMP + L-Glutamate + GMP + 2 H+ + Diphosphate  (cytosol)
   Genes: WP_075724854.1 or WP_084562693.1

21. Orotidine-5'-phosphate decarboxylase, EC 4.1.1.23
   H+ + Orotidine 5'-phosphate -> CO2 + UMP  (cytosol)
   Genes: WP_075726326.1

22. Phosphoribosylaminoimidazolesuccinocarboxamide synthase, EC 6.3.2.6
   5-amino-1-(5-phospho-D-ribosyl)imidazole-4-carboxylate + L-Aspartate + ATP -> (S)-2-[5-Amino-1-(5-phospho-D-ribosyl)imidazole-4-carboxamido]succinate + ADP + H+ + Phosphate  (cytosol)
   Genes: WP_075727504.1

Genes: WP_075727514.1, WP_075727710.1, WP_075725336.1, WP_075726332.1, WP_075726054.1, WP_075726182.1, WP_084562866.1, WP_084562766.1, WP_075727700.1, WP_075726742.1, WP_084563030.1, WP_084562693.1, WP_075724854.1, WP_075725909.1, WP_075726326.1, WP_075727726.1, WP_075727522.1, WP_075727400.1, WP_075727504.1, WP_075727418.1, WP_075727420.1

Subsystem: Purine and Pyrimidine Biosynthesis